Tetrahydrobiopterin biosynthesis in Cyprinodon variegatus

Class: Cofactor biosynthesis. Proteins placed by automatic annotation (unreviewed entries).

Sub-pathway: tetrahydrobiopterin from 7,8-dihydroneopterin triphosphate
Step 1 of 3: 6-pyruvoyltetrahydropterin synthase (EC 4.2.3.12). Genes: ENSCVAG00000018774.1 (A0A3Q2ECT9)
  7,8-dihydroneopterin 3'-triphosphate = 6-pyruvoyl-5,6,7,8-tetrahydropterin + triphosphate + H(+) [RHEA:22048]

Not placed at a step:
Other members. Genes: ENSCVAG00000022758.1 (A0A3Q2DL51), ENSCVAG00000018774.1 (A0A3Q2ECS3)
